Gemmobacter-aquarius (paromita98/RECONSTRUCTION-OF-GENOME-SCALE-METABOLIC-MODEL): ATP biosynthesis
Organism: Paragemmobacter aquarius
3 reactions and 8 genes.

1. ATP phosphohydrolase (protein-secreting), EC 7.1.2.2, 3.6.3.14
   H2O + ATP -> Phosphate + H+ + ADP  (cytosol)
   Genes: NZ_CP028918_1_3313192_3311657 or NZ_CP028918_1_2330480_2329434 or NZ_CP028918_1_2376859_2375867 or NZ_CP028918_1_2503734_2502805 or NZ_CP028918_1_2524632_2525717 or NZ_CP028918_1_469395_470141 or NZ_CP028918_1_719633_720517 or NZ_CP028919_1_178914_180533

2. F(1)-ATPase, EC 7.1.2.2, 3.6.3.14
   Phosphate [cytosol] + ADP [cytosol] + 4 H+ [extracellular space] -> H2O [cytosol] + 3 H+ [cytosol] + ATP [cytosol]
   Genes: NZ_CP028918_1_3313192_3311657

3. ATP synthase (three protons for one ATP), EC 7.1.2.2, 3.6.3.14
   H2O [cytosol] + 2 H+ [cytosol] + ATP [cytosol] -> Phosphate [cytosol] + ADP [cytosol] + 3 H+ [extracellular space]
   Genes: NZ_CP028918_1_3313192_3311657

Genes: NZ_CP028918_1_3313192_3311657, NZ_CP028918_1_2330480_2329434, NZ_CP028918_1_2376859_2375867, NZ_CP028918_1_2503734_2502805, NZ_CP028918_1_2524632_2525717, NZ_CP028918_1_469395_470141, NZ_CP028918_1_719633_720517, NZ_CP028919_1_178914_180533